A KEGG organism pathway
Organism: Brucella sp. 2002734562 (Prokaryotes > Bacteria > Alphaproteobacteria > Brucella)
Derived from the reference map by orthology, which does not show that the pathway is active here.

Reactions
- UDP-N-acetyl-alpha-D-glucosamine => UDP-N-acetyl-3-(1-carboxyvinyl)-D-glucosamine. Phosphoenolpyruvate + UDP-N-acetyl-alpha-D-glucosamine <=> UDP-N-acetyl-3-(1-carboxyvinyl)-D-glucosamine + Orthophosphate (R00660, EC 2.5.1.7). Catalysed by UDP-N-acetylglucosamine 1-carboxyvinyltransferase: BFS01_01365.
- UDP-N-acetyl-3-(1-carboxyvinyl)-D-glucosamine => UDP-N-acetylmuramate. UDP-N-acetylmuramate + NAD+ <=> UDP-N-acetyl-3-(1-carboxyvinyl)-D-glucosamine + NADH + H+ (R03191, EC 1.3.1.98). Catalysed by UDP-N-acetylmuramate dehydrogenase: BFS01_06885.
- UDP-N-acetylmuramate => UDP-N-acetylmuramoyl-L-alanine. ATP + UDP-N-acetylmuramate + L-Alanine <=> ADP + Orthophosphate + UDP-N-acetylmuramoyl-L-alanine (R03193, EC 6.3.2.8). Catalysed by UDP-N-acetylmuramate--alanine ligase: BFS01_06890.
- UDP-N-acetylmuramoyl-L-alanine => UDP-N-acetylmuramoyl-L-alanyl-D-glutamate. ATP + UDP-N-acetylmuramoyl-L-alanine + D-Glutamate <=> ADP + Orthophosphate + UDP-N-acetylmuramoyl-L-alanyl-D-glutamate (R02783, EC 6.3.2.9). Catalysed by UDP-N-acetylmuramoylalanine--D-glutamate ligase: murD (BFS01_06905).
- UDP-N-acetylmuramoyl-L-alanyl-gamma-D-glutamyl-L-lysine + D-Alanyl-D-alanine => UDPMurNAc(oyl-L-Ala-D-gamma-Glu-L-Lys-D-Ala-D-Ala). ATP + UDP-N-acetylmuramoyl-L-alanyl-gamma-D-glutamyl-L-lysine + D-Alanyl-D-alanine <=> ADP + Orthophosphate + UDPMurNAc(oyl-L-Ala-D-gamma-Glu-L-Lys-D-Ala-D-Ala) (R04573, EC 6.3.2.10). Catalysed by UDP-N-acetylmuramoyl-tripeptide--D-alanyl-D-alanine ligase: BFS01_06915.
- UDPMurNAc(oyl-L-Ala-D-gamma-Glu-L-Lys-D-Ala-D-Ala) + di-trans,poly-cis-Undecaprenyl phosphate => MurAc(oyl-L-Ala-D-gamma-Glu-L-Lys-D-Ala-D-Ala)-diphospho-undecaprenol. UDPMurNAc(oyl-L-Ala-D-gamma-Glu-L-Lys-D-Ala-D-Ala) + di-trans,poly-cis-Undecaprenyl phosphate <=> UMP + MurAc(oyl-L-Ala-D-gamma-Glu-L-Lys-D-Ala-D-Ala)-diphospho-undecaprenol (R05629, EC 2.7.8.13). Catalysed by phospho-N-acetylmuramoyl-pentapeptide-transferase: BFS01_06910.
- MurAc(oyl-L-Ala-D-gamma-Glu-L-Lys-D-Ala-D-Ala)-diphospho-undecaprenol => Undecaprenyl-diphospho-N-acetylmuramoyl-(N-acetylglucosamine)-L-alanyl-gamma-D-glutamyl-L-lysyl-D-alanyl-D-alanine. MurAc(oyl-L-Ala-D-gamma-Glu-L-Lys-D-Ala-D-Ala)-diphospho-undecaprenol + UDP-N-acetyl-alpha-D-glucosamine <=> Undecaprenyl-diphospho-N-acetylmuramoyl-(N-acetylglucosamine)-L-alanyl-gamma-D-glutamyl-L-lysyl-D-alanyl-D-alanine + UDP (R05662, EC 2.4.1.227). Catalysed by UDP-N-acetylglucosamine--N-acetylmuramyl-(pentapeptide) pyrophosphoryl-undecaprenol N-acetylglucosamine transferase: BFS01_06895.
- UDP-N-acetylmuramoyl-L-alanyl-D-glutamate => UDP-N-acetylmuramoyl-L-alanyl-gamma-D-glutamyl-meso-2,6-diaminopimelate. ATP + UDP-N-acetylmuramoyl-L-alanyl-D-glutamate + meso-2,6-Diaminoheptanedioate <=> ADP + Orthophosphate + UDP-N-acetylmuramoyl-L-alanyl-gamma-D-glutamyl-meso-2,6-diaminopimelate (R02788, EC 6.3.2.13). Catalysed by UDP-N-acetylmuramoyl-L-alanyl-D-glutamate--2,6-diaminopimelate ligase: BFS01_06920.
- UDP-N-acetylmuramoyl-L-alanyl-gamma-D-glutamyl-meso-2,6-diaminopimelate + D-Alanyl-D-alanine => UDP-N-acetylmuramoyl-L-alanyl-D-glutamyl-6-carboxy-L-lysyl-D-alanyl-D-alanine. ATP + UDP-N-acetylmuramoyl-L-alanyl-gamma-D-glutamyl-meso-2,6-diaminopimelate + D-Alanyl-D-alanine <=> ADP + Orthophosphate + UDP-N-acetylmuramoyl-L-alanyl-D-glutamyl-6-carboxy-L-lysyl-D-alanyl-D-alanine (R04617, EC 6.3.2.10). Catalysed by UDP-N-acetylmuramoyl-tripeptide--D-alanyl-D-alanine ligase: BFS01_06915.
- UDP-N-acetylmuramoyl-L-alanyl-D-glutamyl-6-carboxy-L-lysyl-D-alanyl-D-alanine + di-trans,poly-cis-Undecaprenyl phosphate => Undecaprenyl-diphospho-N-acetylmuramoyl-L-alanyl-D-glutamyl-meso-2,6-diaminopimeloyl-D-alanyl-D-alanine. UDP-N-acetylmuramoyl-L-alanyl-D-glutamyl-6-carboxy-L-lysyl-D-alanyl-D-alanine + di-trans,poly-cis-Undecaprenyl phosphate <=> UMP + Undecaprenyl-diphospho-N-acetylmuramoyl-L-alanyl-D-glutamyl-meso-2,6-diaminopimeloyl-D-alanyl-D-alanine (R05630, EC 2.7.8.13). Catalysed by phospho-N-acetylmuramoyl-pentapeptide-transferase: BFS01_06910.
- Undecaprenyl-diphospho-N-acetylmuramoyl-L-alanyl-D-glutamyl-meso-2,6-diaminopimeloyl-D-alanyl-D-alanine => Undecaprenyl-diphospho-N-acetylmuramoyl-(N-acetylglucosamine)-L-alanyl-D-glutamyl-meso-2,6-diaminopimeloyl-D-alanyl-D-alanine. Undecaprenyl-diphospho-N-acetylmuramoyl-L-alanyl-D-glutamyl-meso-2,6-diaminopimeloyl-D-alanyl-D-alanine + UDP-N-acetyl-alpha-D-glucosamine <=> Undecaprenyl-diphospho-N-acetylmuramoyl-(N-acetylglucosamine)-L-alanyl-D-glutamyl-meso-2,6-diaminopimeloyl-D-alanyl-D-alanine + UDP (R05032, EC 2.4.1.227). Catalysed by UDP-N-acetylglucosamine--N-acetylmuramyl-(pentapeptide) pyrophosphoryl-undecaprenol N-acetylglucosamine transferase: BFS01_06895.
- UDP-N-acetyl-3-(1-carboxyvinyl)-D-glucosamine => UDP-N-acetylmuramate. UDP-N-acetylmuramate + NADP+ <=> UDP-N-acetyl-3-(1-carboxyvinyl)-D-glucosamine + NADPH + H+ (R03192, EC 1.3.1.98). Catalysed by UDP-N-acetylmuramate dehydrogenase: BFS01_06885.
- D-Alanine <=> D-Alanyl-D-alanine. ATP + 2 D-Alanine <=> ADP + Orthophosphate + D-Alanyl-D-alanine (R01150, EC 6.3.2.4). Catalysed by D-alanine-D-alanine ligase: BFS01_06145, BFS01_06880.
- trans,trans-Farnesyl diphosphate => di-trans,poly-cis-Undecaprenyl diphosphate. trans,trans-Farnesyl diphosphate + 8 Isopentenyl diphosphate <=> di-trans,poly-cis-Undecaprenyl diphosphate + 8 Diphosphate (R06447, EC 2.5.1.31). Catalysed by undecaprenyl diphosphate synthase: BFS01_05620.
- di-trans,poly-cis-Undecaprenyl diphosphate => di-trans,poly-cis-Undecaprenyl phosphate. di-trans,poly-cis-Undecaprenyl diphosphate + H2O <=> di-trans,poly-cis-Undecaprenyl phosphate + Orthophosphate (R05627, EC 3.6.1.27). Catalysed by undecaprenyl-diphosphatase: BFS01_15090.

Other genes on the map
- BFS01_08490: monofunctional biosynthetic peptidoglycan transglycosylase [K03814; EC 2.4.99.28]
- BFS01_00545: penicillin-binding protein [K05366; EC 2.4.99.28, 3.4.16.4]
- BFS01_02880: penicillin-binding protein [K05366; EC 2.4.99.28, 3.4.16.4]
- BFS01_04445: penicillin-binding protein [K05366; EC 2.4.99.28, 3.4.16.4]
- BFS01_06900: cell division protein FtsW [K03588; EC 2.4.99.28]
- BFS01_06925: cell division protein [K03587; EC 3.4.16.4]
- BFS01_04820: D-alanyl-D-alanine carboxypeptidase [K07258; EC 3.4.16.4]
- BFS01_05685: D-alanyl-D-alanine carboxypeptidase [K07258; EC 3.4.16.4]

The pathway described above: Peptidoglycan biosynthesis - Brucella sp. 2002734562
KEGG pathway bru00550
Class: Metabolism > Glycan biosynthesis and metabolism

Peptidoglycan is a macromolecule made of long aminosugar strands cross-linked by short peptides. It forms the cell wall in bacteria surrounding the cytoplasmic membrane. The glycan strands are typically comprised of repeating N-acetylglucosamine (GlcNAc) and N-acetylmuramic acid (MurNAc) disaccharides. Each MurNAc is linked to a peptide of three to five amino acid residues. Disaccharide subunits are first assembled on the cytoplasmic side of the bacterial membrane on a polyisoprenoid anchor (lipid I and II). Polymerization of disaccharide subunits by transglycosylases and cross-linking of glycan strands by transpeptidases occur on the other side of the membrane. Bacterial cell wall biosynthesis inhibitors form a major class of antibiotics.
